Organism: Oryza glumaepatula
Source: PlantRegMap
Method: promoter scan with the factor's binding motif, no further support

Genes with the motif in their promoter (643):
EPlOGLuG00000000007, EPlOGLuG00000000121, EPlOGLuG00000000165, EPlOGLuG00000000191, EPlOGLuG00000000212, EPlOGLuG00000000366, EPlOGLuG00000000434, EPlOGLuG00000000766, EPlOGLuG00000000953, EPlOGLuG00000001036, EPlOGLuG00000001081, EPlOGLuG00000001141, EPlOGLuG00000001177, EPlOGLuG00000001254, EPlOGLuG00000001335, EPlOGLuG00000001337, EPlOGLuG00000001726, EPlOGLuG00000001748, EPlOGLuG00000001752, EPlOGLuG00000001924, EPlOGLuG00000002066, EPlOGLuG00000002090, EPlOGLuG00000002133, EPlOGLuG00000002199, EPlOGLuG00000002285,
EPlOGLuG00000002328, EPlOGLuG00000002342, EPlOGLuG00000002361, EPlOGLuG00000002417, EPlOGLuG00000002420, EPlOGLuG00000002567, EPlOGLuG00000002583, EPlOGLuG00000002627, EPlOGLuG00000002866, EPlOGLuG00000002892, EPlOGLuG00000003289, EPlOGLuG00000003326, EPlOGLuG00000003350, OGLUM01G00130, OGLUM01G00580, OGLUM01G00930, OGLUM01G01720, OGLUM01G01890, OGLUM01G03080, OGLUM01G04600, OGLUM01G04790, OGLUM01G05050, OGLUM01G05220, OGLUM01G05550, OGLUM01G05700,
OGLUM01G05870, OGLUM01G05950, OGLUM01G06360, OGLUM01G08440, OGLUM01G09940, OGLUM01G10690, OGLUM01G11390, OGLUM01G12630, OGLUM01G12920, OGLUM01G13260, OGLUM01G13410, OGLUM01G13570, OGLUM01G13710, OGLUM01G14230, OGLUM01G14870, OGLUM01G15740, OGLUM01G16240, OGLUM01G17950, OGLUM01G18540, OGLUM01G18750, OGLUM01G18760, OGLUM01G18780, OGLUM01G20090, OGLUM01G20270, OGLUM01G20450,
OGLUM01G20620, OGLUM01G21010, OGLUM01G23000, OGLUM01G23350, OGLUM01G23360, OGLUM01G23810, OGLUM01G23850, OGLUM01G24880, OGLUM01G25260, OGLUM01G25300, OGLUM01G25710, OGLUM01G28670, OGLUM01G29910, OGLUM01G31210, OGLUM01G31590, OGLUM01G31870, OGLUM01G32460, OGLUM01G32650, OGLUM01G33150, OGLUM01G33200, OGLUM01G34380, OGLUM01G35020, OGLUM01G35060, OGLUM01G37370, OGLUM01G38060,
OGLUM01G38480, OGLUM01G39190, OGLUM01G39530, OGLUM01G41380, OGLUM01G41870, OGLUM01G42990, OGLUM01G44730, OGLUM01G45250, OGLUM01G46680, OGLUM01G46720, OGLUM01G46870, OGLUM01G46890, OGLUM01G47100, OGLUM01G47770, OGLUM01G48830, OGLUM01G48850, OGLUM01G49340, OGLUM01G50300, OGLUM02G00590, OGLUM02G00950, OGLUM02G02110, OGLUM02G03080, OGLUM02G03490, OGLUM02G03630, OGLUM02G03650,
OGLUM02G04830, OGLUM02G05070, OGLUM02G06380, OGLUM02G06610, OGLUM02G07270, OGLUM02G07280, OGLUM02G08550, OGLUM02G09690, OGLUM02G09750, OGLUM02G09800, OGLUM02G09840, OGLUM02G09870, OGLUM02G10010, OGLUM02G11040, OGLUM02G12080, OGLUM02G15230, OGLUM02G17070, OGLUM02G17590, OGLUM02G17980, OGLUM02G18530, OGLUM02G18610, OGLUM02G18860, OGLUM02G19610, OGLUM02G19760, OGLUM02G20170,
OGLUM02G21000, OGLUM02G21010, OGLUM02G21080, OGLUM02G21100, OGLUM02G21800, OGLUM02G23040, OGLUM02G23070, OGLUM02G23210, OGLUM02G23560, OGLUM02G23570, OGLUM02G24500, OGLUM02G25530, OGLUM02G25640, OGLUM02G25760, OGLUM02G26570, OGLUM02G26810, OGLUM02G26910, OGLUM02G28160, OGLUM02G28420, OGLUM02G28620, OGLUM02G28640, OGLUM02G28720, OGLUM02G29630, OGLUM02G32220, OGLUM02G33000,
OGLUM02G33360, OGLUM02G33710, OGLUM02G34240, OGLUM02G35940, OGLUM02G36470, OGLUM02G36600, OGLUM02G37440, OGLUM02G37520, OGLUM02G37990, OGLUM02G38270, OGLUM02G38660, OGLUM02G38840, OGLUM02G38880, OGLUM02G39550, OGLUM03G00210, OGLUM03G00370, OGLUM03G00860, OGLUM03G01320, OGLUM03G03020, OGLUM03G03110, OGLUM03G03310, OGLUM03G04910, OGLUM03G05220, OGLUM03G05600, OGLUM03G06620,
OGLUM03G08580, OGLUM03G08720, OGLUM03G08840, OGLUM03G09190, OGLUM03G10410, OGLUM03G11180, OGLUM03G11660, OGLUM03G11960, OGLUM03G12440, OGLUM03G13100, OGLUM03G13390, OGLUM03G13790, OGLUM03G14170, OGLUM03G15280, OGLUM03G16700, OGLUM03G17090, OGLUM03G17110, OGLUM03G17200, OGLUM03G17340, OGLUM03G18150, OGLUM03G18360, OGLUM03G18900, OGLUM03G20300, OGLUM03G20690, OGLUM03G20920,
OGLUM03G21520, OGLUM03G22350, OGLUM03G23230, OGLUM03G23710, OGLUM03G23780, OGLUM03G24350, OGLUM03G24400, OGLUM03G24700, OGLUM03G26560, OGLUM03G26810, OGLUM03G27740, OGLUM03G27890, OGLUM03G28260, OGLUM03G30310, OGLUM03G30370, OGLUM03G30410, OGLUM03G31780, OGLUM03G31790, OGLUM03G32450, OGLUM03G32490, OGLUM03G33780, OGLUM03G33820, OGLUM03G34690, OGLUM03G35100, OGLUM03G36280,
OGLUM03G36710, OGLUM03G36780, OGLUM03G37080, OGLUM03G37740, OGLUM03G38820, OGLUM03G39140, OGLUM03G40510, OGLUM03G40810, OGLUM03G41730, OGLUM03G41740, OGLUM04G00520, OGLUM04G00530, OGLUM04G00540, OGLUM04G01040, OGLUM04G01310, OGLUM04G01520, OGLUM04G01550, OGLUM04G01910, OGLUM04G02270, OGLUM04G02640, OGLUM04G03430, OGLUM04G03870, OGLUM04G04030, OGLUM04G04330, OGLUM04G04790,
OGLUM04G05150, OGLUM04G05910, OGLUM04G06900, OGLUM04G07130, OGLUM04G07920, OGLUM04G08100, OGLUM04G08670, OGLUM04G08730, OGLUM04G09710, OGLUM04G09720, OGLUM04G09780, OGLUM04G09930, OGLUM04G10560, OGLUM04G10760, OGLUM04G11720, OGLUM04G13570, OGLUM04G13990, OGLUM04G14920, OGLUM04G14940, OGLUM04G15260, OGLUM04G15860, OGLUM04G16390, OGLUM04G16610, OGLUM04G17590, OGLUM04G18030,
OGLUM04G19570, OGLUM04G21450, OGLUM04G22060, OGLUM04G22140, OGLUM04G22290, OGLUM04G22310, OGLUM04G22370, OGLUM04G22620, OGLUM04G24330, OGLUM04G24670, OGLUM04G24700, OGLUM04G24830, OGLUM04G25190, OGLUM04G26130, OGLUM04G26600, OGLUM04G26910, OGLUM04G29460, OGLUM04G29490, OGLUM04G29610, OGLUM04G29680, OGLUM04G30650, OGLUM05G02320, OGLUM05G02640, OGLUM05G03380, OGLUM05G05490,
OGLUM05G05740, OGLUM05G06900, OGLUM05G07090, OGLUM05G08120, OGLUM05G08300, OGLUM05G08850, OGLUM05G09430, OGLUM05G10330, OGLUM05G10570, OGLUM05G10650, OGLUM05G10880, OGLUM05G11020, OGLUM05G11630, OGLUM05G11750, OGLUM05G11860, OGLUM05G12880, OGLUM05G14440, OGLUM05G17140, OGLUM05G17880, OGLUM05G18190, OGLUM05G18290, OGLUM05G19950, OGLUM05G20180, OGLUM05G20250, OGLUM05G24990,
OGLUM05G25260, OGLUM05G25880, OGLUM05G26450, OGLUM05G27660, OGLUM05G28200, OGLUM05G29000, OGLUM06G01240, OGLUM06G02810, OGLUM06G03340, OGLUM06G04660, OGLUM06G05750, OGLUM06G06000, OGLUM06G06230, OGLUM06G07980, OGLUM06G08670, OGLUM06G08870, OGLUM06G09710, OGLUM06G11300, OGLUM06G11600, OGLUM06G12760, OGLUM06G13510, OGLUM06G13520, OGLUM06G13770, OGLUM06G16410, OGLUM06G16420,
OGLUM06G16750, OGLUM06G16950, OGLUM06G16980, OGLUM06G17360, OGLUM06G19080, OGLUM06G19100, OGLUM06G19140, OGLUM06G19220, OGLUM06G19230, OGLUM06G19510, OGLUM06G19820, OGLUM06G19900, OGLUM06G20630, OGLUM06G20750, OGLUM06G20920, OGLUM06G22760, OGLUM06G22770, OGLUM06G23770, OGLUM06G23880, OGLUM06G26010, OGLUM06G27190, OGLUM06G27590, OGLUM06G27650, OGLUM06G28730, OGLUM06G29030,
OGLUM06G29240, OGLUM06G29390, OGLUM06G29760, OGLUM07G00270, OGLUM07G00790, OGLUM07G00800, OGLUM07G02330, OGLUM07G02500, OGLUM07G02680, OGLUM07G03570, OGLUM07G04020, OGLUM07G04140, OGLUM07G04370, OGLUM07G04750, OGLUM07G05200, OGLUM07G05410, OGLUM07G05500, OGLUM07G05630, OGLUM07G05980, OGLUM07G06230, OGLUM07G07700, OGLUM07G07710, OGLUM07G08060, OGLUM07G08630, OGLUM07G10250,
OGLUM07G11310, OGLUM07G11420, OGLUM07G12400, OGLUM07G13850, OGLUM07G14180, OGLUM07G15080, OGLUM07G15410, OGLUM07G15770, OGLUM07G16800, OGLUM07G16970, OGLUM07G17270, OGLUM07G18020, OGLUM07G18680, OGLUM07G19670, OGLUM07G20170, OGLUM07G20380, OGLUM07G20430, OGLUM07G20570, OGLUM07G20860, OGLUM07G20910, OGLUM07G21780, OGLUM07G21890, OGLUM07G22370, OGLUM07G23330, OGLUM07G24580,
OGLUM07G25100, OGLUM07G25290, OGLUM07G25300, OGLUM07G26770, OGLUM08G00990, OGLUM08G01110, OGLUM08G02110, OGLUM08G03420, OGLUM08G03710, OGLUM08G03950, OGLUM08G05790, OGLUM08G06460, OGLUM08G06740, OGLUM08G07080, OGLUM08G07190, OGLUM08G07350, OGLUM08G07520, OGLUM08G08580, OGLUM08G09380, OGLUM08G09630, OGLUM08G11180, OGLUM08G11600, OGLUM08G12090, OGLUM08G12410, OGLUM08G13270,
OGLUM08G13420, OGLUM08G15030, OGLUM08G15660, OGLUM08G16040, OGLUM08G16270, OGLUM08G16950, OGLUM08G16960, OGLUM08G18700, OGLUM08G18830, OGLUM08G19330, OGLUM08G19880, OGLUM08G20020, OGLUM08G20160, OGLUM08G21070, OGLUM08G21140, OGLUM08G21220, OGLUM08G21350, OGLUM08G22280, OGLUM08G23070, OGLUM08G23180, OGLUM08G23190, OGLUM08G23610, OGLUM08G24560, OGLUM09G01200, OGLUM09G02450,
OGLUM09G03670, OGLUM09G03920, OGLUM09G03950, OGLUM09G05310, OGLUM09G06380, OGLUM09G06540, OGLUM09G07190, OGLUM09G07490, OGLUM09G08530, OGLUM09G09450, OGLUM09G09980, OGLUM09G12030, OGLUM09G12950, OGLUM09G14230, OGLUM09G14590, OGLUM09G14790, OGLUM09G16500, OGLUM09G16680, OGLUM09G18530, OGLUM09G18790, OGLUM09G20210, OGLUM09G20430, OGLUM10G00260, OGLUM10G00460, OGLUM10G01540,
OGLUM10G01970, OGLUM10G01980, OGLUM10G02300, OGLUM10G02450, OGLUM10G03110, OGLUM10G03800, OGLUM10G03830, OGLUM10G04840, OGLUM10G04950, OGLUM10G05250, OGLUM10G07170, OGLUM10G07990, OGLUM10G09590, OGLUM10G10220, OGLUM10G10430, OGLUM10G11400, OGLUM10G11500, OGLUM10G11630, OGLUM10G12240, OGLUM10G12580, OGLUM10G12680, OGLUM10G12760, OGLUM10G12840, OGLUM10G13200, OGLUM10G13710,
OGLUM10G14280, OGLUM10G14370, OGLUM10G15580, OGLUM10G15630, OGLUM10G18390, OGLUM10G18590, OGLUM10G19250, OGLUM10G19770, OGLUM10G20010, OGLUM11G00190, OGLUM11G00240, OGLUM11G00380, OGLUM11G01310, OGLUM11G03360, OGLUM11G03440, OGLUM11G05710, OGLUM11G06830, OGLUM11G06850, OGLUM11G07020, OGLUM11G07040, OGLUM11G07070, OGLUM11G07970, OGLUM11G08610, OGLUM11G09290, OGLUM11G09530,
OGLUM11G09560, OGLUM11G10120, OGLUM11G12030, OGLUM11G12040, OGLUM11G12620, OGLUM11G13300, OGLUM11G14180, OGLUM11G14660, OGLUM11G14780, OGLUM11G15650, OGLUM11G15820, OGLUM11G15870, OGLUM11G15960, OGLUM11G16160, OGLUM11G16180, OGLUM11G16380, OGLUM11G16510, OGLUM11G17040, OGLUM11G17340, OGLUM11G17400, OGLUM11G17990, OGLUM11G18160, OGLUM11G18570, OGLUM11G18870, OGLUM11G18930,
OGLUM11G19080, OGLUM11G19340, OGLUM11G19470, OGLUM11G19870, OGLUM11G20640, OGLUM11G21250, OGLUM11G22160, OGLUM12G00210, OGLUM12G00290, OGLUM12G01820, OGLUM12G02170, OGLUM12G02370, OGLUM12G02500, OGLUM12G03260, OGLUM12G03520, OGLUM12G05240, OGLUM12G05930, OGLUM12G05990, OGLUM12G07310, OGLUM12G09280, OGLUM12G09300, OGLUM12G10360, OGLUM12G10630, OGLUM12G11240, OGLUM12G11280,
OGLUM12G12160, OGLUM12G12600, OGLUM12G13260, OGLUM12G13390, OGLUM12G14970, OGLUM12G15600, OGLUM12G16220, OGLUM12G16230, OGLUM12G16810, OGLUM12G17250, OGLUM12G18370, OGLUM12G18380, OGLUM12G19070, OGLUM12G19240, OGLUM12G19540, OGLUM12G20790, OGLUM12G20830, OGLUM12G21270

Regulon: OGLUM04G15520 targets
